# Cornified envelope formation - Porphyromonas gingivalis TDC60
KEGG pathway pgt04382
Organism: Porphyromonas gingivalis TDC60 (Prokaryotes > Bacteria > Bacteroidota > Porphyromonas)
Projected from a reference pathway through KEGG orthologs, so not all of it need apply to this organism.
Class: Organismal Systems > Development and regeneration

[Genes]
- bioF-3 (PGTDC60_1355): 8-amino-7-oxononanoate synthase [K00654; EC 2.3.1.50]
- pepC (PGTDC60_0696): aminopeptidase C [K01372; EC 3.4.22.40]
- hutH (PGTDC60_1443): histidine ammonia-lyase [K01745; EC 4.3.1.3]
